# Glycine, serine and threonine metabolism - Poeciliopsis prolifica (blackstripe livebearer)
KEGG pathway pprl00260
Organism: Poeciliopsis prolifica (blackstripe livebearer) (Eukaryotes > Animals > Fishes > other Teleostei)
Projected from a reference pathway through KEGG orthologs, so not all of it need apply to this organism.
Class: Metabolism > Amino acid metabolism

[Serine biosynthesis, glycerate-3P => serine (module M00020, complete in this genome)]
1) 3-Phospho-D-glycerate <=> 3-Phosphonooxypyruvate. 3-Phospho-D-glycerate + NAD+ <=> 3-Phosphonooxypyruvate + NADH + H+ (R01513, EC 1.1.1.95). Catalysed by D-3-phosphoglycerate dehydrogenase / 2-oxoglutarate reductase: phgdh (129361451).
2) 3-Phosphonooxypyruvate <=> O-Phospho-L-serine. O-Phospho-L-serine + 2-Oxoglutarate <=> 3-Phosphonooxypyruvate + L-Glutamate (R04173, EC 2.6.1.52). Catalysed by phosphoserine aminotransferase: psat1 (129365878).
3) O-Phospho-L-serine => L-Serine. O-Phospho-L-serine + H2O <=> L-Serine + Orthophosphate (R00582, EC 3.1.3.3). Catalysed by phosphoserine phosphatase: psph (129358838).

[Betaine biosynthesis, choline => betaine (module M00555, complete in this genome)]
1) Choline => Betaine aldehyde. Choline + Acceptor <=> Betaine aldehyde + Reduced acceptor (R01025, EC 1.1.99.1). Catalysed by choline dehydrogenase: 129356854, chdh (129372425).
2) Betaine aldehyde => Betaine. Betaine aldehyde + NAD+ + H2O <=> Betaine + NADH + 2 H+ (R02565, EC 1.2.1.8). Catalysed by aldehyde dehydrogenase family 7 member A1: aldh7a1 (129373137). Alternatively: Betaine aldehyde + NADP+ + H2O <=> Betaine + NADPH + 2 H+ (R02566, EC 1.2.1.8). Catalysed by aldehyde dehydrogenase family 7 member A1: aldh7a1.

[Glycine cleavage system (module M00621, complete in this genome)]
1) Glycine + Lipoylprotein <=> [Protein]-S8-aminomethyldihydrolipoyllysine + CO2 (R03425, EC 1.4.4.2). Catalysed by glycine cleavage system P protein (glycine dehydrogenase): gldc (129366141).
2) [Protein]-S8-aminomethyldihydrolipoyllysine + Tetrahydrofolate <=> Dihydrolipoylprotein + 5,10-Methylenetetrahydrofolate + Ammonia (R04125, EC 2.1.2.10). Catalysed by glycine cleavage system T protein (aminomethyltransferase): amt (129371670).
3) Dihydrolipoylprotein => Lipoylprotein. Dihydrolipoylprotein + NAD+ <=> Lipoylprotein + NADH + H+ (R03815, EC 1.8.1.4). Catalysed by dihydrolipoyl dehydrogenase: dldh (129353400).
4) From the substrate of step 2: Glycine + Tetrahydrofolate => Ammonia + 5,10-Methylenetetrahydrofolate. Glycine + Tetrahydrofolate + NAD+ <=> 5,10-Methylenetetrahydrofolate + Ammonia + CO2 + NADH + H+ (R01221, EC 1.4.1.27). Catalysed by glycine cleavage system P protein (glycine dehydrogenase): gldc; dihydrolipoyl dehydrogenase: dldh; glycine cleavage system T protein (aminomethyltransferase): amt; glycine cleavage system H protein: gcshb (129364470), 129365790.

[Betaine metabolism, animals, betaine => glycine (module M00974, complete in this genome)]
1) Betaine => N,N-Dimethylglycine. Betaine + L-Homocysteine <=> N,N-Dimethylglycine + L-Methionine (R02821, EC 2.1.1.5). Catalysed by betaine-homocysteine S-methyltransferase: 129365809, bhmt (129374187).
2) N,N-Dimethylglycine => Sarcosine. N,N-Dimethylglycine + Tetrahydrofolate + Electron-transferring flavoprotein <=> Sarcosine + 5,10-Methylenetetrahydrofolate + Reduced electron-transferring flavoprotein (R01565, EC 1.5.8.4). Catalysed by dimethylglycine dehydrogenase: dmgdh (129374177).
3) Sarcosine => Glycine. Sarcosine + Tetrahydrofolate + Electron-transferring flavoprotein <=> Glycine + 5,10-Methylenetetrahydrofolate + Reduced electron-transferring flavoprotein (R00611, EC 1.5.8.3). Catalysed by sarcosine dehydrogenase: sardh (129366447).

[Cysteine biosynthesis, homocysteine + serine => cysteine (module M00338, complete in this genome)]
1) L-Serine + L-Homocysteine => L-Cystathionine. L-Serine + L-Homocysteine <=> L-Cystathionine + H2O (R01290, EC 4.2.1.22). Catalysed by cystathionine beta-synthase: cbsb (129361270), 129378644.
2) L-Cystathionine <=> L-Cysteine. L-Cystathionine + H2O <=> L-Cysteine + Ammonia + 2-Oxobutanoate (R01001, EC 4.4.1.1). Catalysed by cystathionine gamma-lyase: 129377450.

[Creatine pathway (module M00047, complete in this genome)]
1) L-Arginine => Guanidinoacetate. L-Arginine + Glycine <=> L-Ornithine + Guanidinoacetate (R00565, EC 2.1.4.1). Catalysed by glycine amidinotransferase: gatm (129369441).
2) Guanidinoacetate => Creatine. S-Adenosyl-L-methionine + Guanidinoacetate <=> S-Adenosyl-L-homocysteine + Creatine (R01883, EC 2.1.1.2). Catalysed by guanidinoacetate N-methyltransferase: gamt (129378240).
3) Creatine => Phosphocreatine. ATP + Creatine <=> ADP + Phosphocreatine (R01881, EC 2.7.3.2). Catalysed by creatine kinase: 129353618, ckmt1 (129360751), 129366131, ckba (129377404), ckmt2a (129379782); creatine kinase M-type: 129358721, ckma (129370690).
4) Phosphocreatine => Creatinine. Phosphocreatine <=> Creatinine + Orthophosphate (R07420). Non-enzymatic.

[Further reactions]
* Sarcosine => Glycine. Sarcosine + H2O + Oxygen <=> Glycine + Formaldehyde + Hydrogen peroxide (R00610, EC 1.5.3.1). Catalysed by sarcosine oxidase / L-pipecolate oxidase: pipox (129369813).
* L-Serine => Pyruvate. L-Serine <=> Pyruvate + Ammonia (R00220, EC 4.3.1.17, 4.3.1.19). Catalysed by threonine dehydratase: 129359608; L-serine/L-threonine ammonia-lyase: 129373072, sdsl (129374762).
* L-Threonine <=> Glycine. L-Threonine <=> Glycine + Acetaldehyde (R00751, EC 4.1.2.48). Catalysed by threonine aldolase: tha1 (129367984).
* Glycine => Glyoxylate. Glycine + H2O + Oxygen <=> Glyoxylate + Ammonia + Hydrogen peroxide (R00366, EC 1.4.3.3). Catalysed by D-amino-acid oxidase: 129372024.
* Glycine <=> Sarcosine. S-Adenosyl-L-methionine + Glycine <=> S-Adenosyl-L-homocysteine + Sarcosine (R00367, EC 2.1.1.20). Catalysed by glycine N-methyltransferase: gnmt (129374881).
* Glycine <=> L-2-Amino-3-oxobutanoic acid. Acetyl-CoA + Glycine <=> CoA + L-2-Amino-3-oxobutanoic acid (R00371, EC 2.3.1.29). Catalysed by glycine C-acetyltransferase: gcat (129363401).
* Aminoacetone => Methylglyoxal. Aminoacetone + H2O + Oxygen <=> Methylglyoxal + Ammonia + Hydrogen peroxide (R02529, EC 1.4.3.21, 1.4.3.4). Catalysed by monoamine oxidase: si:ch211-127i16.2 (129366601), maoa (129379215); primary-amine oxidase: aoc2 (129363556).
* Glycine <=> Glyoxylate. Glycine + 2-Oxoglutarate <=> Glyoxylate + L-Glutamate (R00372, EC 2.6.1.44). Catalysed by alanine-glyoxylate transaminase / (R)-3-amino-2-methylpropionate-pyruvate transaminase: agxt2 (129366531); alanine-glyoxylate transaminase / serine-glyoxylate transaminase / serine-pyruvate transaminase: agxtb (129361665), agxta (129379919).
* Glycine => 5-Aminolevulinate. Succinyl-CoA + Glycine <=> 5-Aminolevulinate + CoA + CO2 (R00830, EC 2.3.1.37). Catalysed by 5-aminolevulinate synthase: alas1 (129358147), alas2 (129372548).
* Glycine <=> L-Allothreonine. L-Allothreonine <=> Glycine + Acetaldehyde (R06171, EC 4.1.2.48). Catalysed by threonine aldolase: tha1.
* L-Threonine => 2-Oxobutanoate. L-Threonine <=> 2-Oxobutanoate + Ammonia (R00996, EC 4.3.1.19). Catalysed by threonine dehydratase: 129359608; L-serine/L-threonine ammonia-lyase: 129373072, sdsl.
* L-Threonine => L-2-Amino-3-oxobutanoic acid. L-Threonine + NAD+ <=> L-2-Amino-3-oxobutanoic acid + NADH + H+ (R01465, EC 1.1.1.103). Catalysed by threonine 3-dehydrogenase: tdh (129351131), tdh2 (129365116).
* L-Serine <=> Hydroxypyruvate. L-Serine + Pyruvate <=> Hydroxypyruvate + L-Alanine (R00585, EC 2.6.1.51). Catalysed by alanine-glyoxylate transaminase / serine-glyoxylate transaminase / serine-pyruvate transaminase: agxtb, agxta.
* L-Serine <=> Glycine. L-Serine + Glyoxylate <=> Hydroxypyruvate + Glycine (R00588, EC 2.6.1.45). Catalysed by alanine-glyoxylate transaminase / serine-glyoxylate transaminase / serine-pyruvate transaminase: agxtb, agxta.
* D-Serine <=> Pyruvate. D-Serine <=> Pyruvate + Ammonia (R00221, EC 4.3.1.18). Catalysed by D-serine ammonia-lyase: zgc:162816 (129361766).
* L-Serine => L-Cysteine. L-Serine + Hydrogen sulfide <=> L-Cysteine + H2O (R00891, EC 4.2.1.22). Catalysed by cystathionine beta-synthase: cbsb, 129378644.
* D-Glycerate <=> Hydroxypyruvate. D-Glycerate + NAD+ <=> Hydroxypyruvate + NADH + H+ (R01388, EC 1.1.1.81). Catalysed by glyoxylate/hydroxypyruvate reductase: grhpra (129362892).
* D-Glycerate <=> Hydroxypyruvate. D-Glycerate + NADP+ <=> Hydroxypyruvate + NADPH + H+ (R01392, EC 1.1.1.79, 1.1.1.81). Catalysed by glyoxylate/hydroxypyruvate reductase: grhpra.
* D-Glycerate => 2-Phospho-D-glycerate. D-Glycerate + ATP <=> 2-Phospho-D-glycerate + ADP (R08572, EC 2.7.1.165). Catalysed by glycerate 2-kinase: glyctk (129355313).
* 2-Phospho-D-glycerate <=> 3-Phospho-D-glycerate (R01518, EC 5.4.2.11). Catalysed by 2,3-bisphosphoglycerate-dependent phosphoglycerate mutase: 129359889, pgam2 (129366276), pgam1b (129367333); bisphosphoglycerate/phosphoglycerate mutase: bpgm (129360473).

[Modules complete in this genome]
* Serine biosynthesis, glycerate-3P => serine (M00020)
* Cysteine biosynthesis, homocysteine + serine => cysteine (M00338)
* Creatine pathway (M00047)
* Betaine biosynthesis, choline => betaine (M00555)
* Glycine cleavage system (M00621)
* Betaine metabolism, animals, betaine => glycine (M00974)
